2-oxoglutarate decarboxylation to succinyl-CoA

Organism: Oryza punctata
Source: OpunctataCyc enzyme list, placed on PMN pathways by enzyme name (computationally predicted pathway/genome database)

Identifier: PWY-5084
Synonyms: 2-oxoglutarate dehydrogenase complex; 2-ketoglutarate dehydrogenase complex; 2-oxoglutarate dehydrogenase system; 2-ketoglutarate dehydrogenase system; α-ketoglutarate dehydrogenase system
Pathway class: Respiration
Evidence in the reference record: experimental

Summary (from the reference record of this pathway):
General Information: 2-oxo acid dehydrogenase complexes convert 2-oxo acids to the corresponding acyl-CoA derivatives and produce NADH and CO2 in an irreversible reaction. Five members of this family are known at present, including the pyruvate decarboxylase complex (PDHC, see pyruvate decarboxylation to acetyl CoA), the α-ketoglutarate dehydrogenase complex (OGDHC; this pathway) and the glycine decarboxylase complex (GDHC; see photorespiration). They all function at strategic points in (usually aerobic) catabolic pathways and are subject to stringent control [PMID 9655933]. With the exception of GDHC, the 2-oxo acid dehydrogenase complexes share a common structure. They consist of three main components, namely a 2-oxo acid dehydrogenase (E1), a dihydrolipoamide acyltransferase (E2), and dihydrolipoamide dehydrogenase (E3). In mitochondria, the E1 component is a heterodimer composed of two subunits. E1, which contains a thiamin diphosphate cofactor, catalyzes the binding of the 2-oxo acid to the lipoyl group of E2, which then transfers an acyl group (the nature of the acyl group depends on the particular enzyme) to coenzyme A, forming an acyl-CoA, while reducing the lipoyl group to dihydrolipoyl. E3 then transfers the protons to NAD+, forming NADH and restoring the dihydrolipoyllysine group back to lipoyllysine. The pathway illustrated here presents the reactions catalyzed by the α-ketoglutarate dehydrogenase complex, a key enzyme of the TCA cycle II (plants and fungi). These reactions are summarized by the general reaction 2-oxoglutarate + coenzyme A + NAD+ → succinyl-CoA + CO2 + NADH.

Reactions in order:
1. 2-oxoglutarate + a [2-oxoglutarate dehydrogenase E2 protein] N6-lipoyl-L-lysine + H+ => a [2-oxoglutarate dehydrogenase E2 protein] N6-S-succinyldihydrolipoyl-L-lysine + CO2 (EC 1.2.4.2; 2OXOGLUTDECARB-RXN)
   enzyme: 2-oxoglutarate decarboxylase, encoded by OPUNC04G08650, OPUNC07G25880
   follows step 3
2. coenzyme A + a [2-oxoglutarate dehydrogenase E2 protein] N6-S-succinyldihydrolipoyl-L-lysine => succinyl-CoA + a [2-oxoglutarate dehydrogenase E2 protein] N6-dihydrolipoyl-L-lysine (EC 2.3.1.61; RXN0-1147)
   enzyme: dihydrolipoyltranssuccinylase, encoded by OPUNC02G16230, OPUNC04G08870
3. a [2-oxoglutarate dehydrogenase E2 protein] N6-dihydrolipoyl-L-lysine + NAD+ => a [2-oxoglutarate dehydrogenase E2 protein] N6-lipoyl-L-lysine + NADH + H+ (EC 1.8.1.4; RXN-7716)
   no enzyme is linked to this step in the database

Genes (4): OPUNC04G08650, OPUNC07G25880, OPUNC02G16230, OPUNC04G08870
